MapMan bin: Protein biosynthesis
Species: Lupinus albus
Database: MapMan bin assignment (PLAZA 5.0)
Identifier: 17
Child terms with annotated genes: Protein biosynthesis > ribosome biogenesis (507); Protein biosynthesis > aminoacyl-tRNA synthetase activities (64); Protein biosynthesis > mRNA quality control (49); Protein biosynthesis > translation initiation (110); Protein biosynthesis > translation elongation (31); Protein biosynthesis > translation termination (3); Protein biosynthesis > organelle machinery (208)

Protein biosynthesis > ribosome biogenesis (507):
Lalb_Chr00c01g0403851, Lalb_Chr00c36g0408701, Lalb_Chr00c36g0408711, Lalb_Chr01g0001441, Lalb_Chr01g0001461, Lalb_Chr01g0001581, Lalb_Chr01g0002321, Lalb_Chr01g0002421, Lalb_Chr01g0003071, Lalb_Chr01g0003841, Lalb_Chr01g0004301, Lalb_Chr01g0004761, Lalb_Chr01g0005391, Lalb_Chr01g0007101, Lalb_Chr01g0007521, Lalb_Chr01g0007711, Lalb_Chr01g0008011, Lalb_Chr01g0009401, Lalb_Chr01g0009791, Lalb_Chr01g0010731, Lalb_Chr01g0011811, Lalb_Chr01g0012091, Lalb_Chr01g0016961, Lalb_Chr01g0017601, Lalb_Chr01g0017661,
Lalb_Chr01g0018041, Lalb_Chr01g0018571, Lalb_Chr01g0019021, Lalb_Chr01g0019061, Lalb_Chr01g0019531, Lalb_Chr01g0021141, Lalb_Chr01g0022071, Lalb_Chr01g0023171, Lalb_Chr02g0141121, Lalb_Chr02g0141471, Lalb_Chr02g0141561, Lalb_Chr02g0143021, Lalb_Chr02g0143951, Lalb_Chr02g0144091, Lalb_Chr02g0145081, Lalb_Chr02g0146361, Lalb_Chr02g0148051, Lalb_Chr02g0148081, Lalb_Chr02g0148651, Lalb_Chr02g0149741, Lalb_Chr02g0149921, Lalb_Chr02g0152701, Lalb_Chr02g0153311, Lalb_Chr02g0153611, Lalb_Chr02g0153651,
Lalb_Chr02g0154941, Lalb_Chr02g0155081, Lalb_Chr02g0155161, Lalb_Chr02g0155171, Lalb_Chr02g0155801, Lalb_Chr02g0156881, Lalb_Chr02g0158311, Lalb_Chr02g0158951, Lalb_Chr02g0158981, Lalb_Chr02g0160481, Lalb_Chr03g0024791, Lalb_Chr03g0024901, Lalb_Chr03g0025521, Lalb_Chr03g0025541, Lalb_Chr03g0026001, Lalb_Chr03g0026331, Lalb_Chr03g0026891, Lalb_Chr03g0027371, Lalb_Chr03g0027931, Lalb_Chr03g0027981, Lalb_Chr03g0028461, Lalb_Chr03g0030271, Lalb_Chr03g0031641, Lalb_Chr03g0032291, Lalb_Chr03g0033401,
Lalb_Chr03g0033831, Lalb_Chr03g0034141, Lalb_Chr03g0034691, Lalb_Chr03g0035511, Lalb_Chr03g0036581, Lalb_Chr03g0037371, Lalb_Chr03g0040831, Lalb_Chr03g0041331, Lalb_Chr03g0043351, Lalb_Chr03g0043361, Lalb_Chr04g0248471, Lalb_Chr04g0250411, Lalb_Chr04g0250681, Lalb_Chr04g0250811, Lalb_Chr04g0251341, Lalb_Chr04g0252381, Lalb_Chr04g0252511, Lalb_Chr04g0253821, Lalb_Chr04g0253831, Lalb_Chr04g0254591, Lalb_Chr04g0254891, Lalb_Chr04g0256081, Lalb_Chr04g0258131, Lalb_Chr04g0258261, Lalb_Chr04g0259861,
Lalb_Chr04g0260641, Lalb_Chr04g0260671, Lalb_Chr04g0261151, Lalb_Chr04g0261801, Lalb_Chr04g0262781, Lalb_Chr04g0263131, Lalb_Chr04g0264411, Lalb_Chr04g0264651, Lalb_Chr05g0211041, Lalb_Chr05g0211701, Lalb_Chr05g0212421, Lalb_Chr05g0212541, Lalb_Chr05g0213691, Lalb_Chr05g0214181, Lalb_Chr05g0214361, Lalb_Chr05g0214471, Lalb_Chr05g0215401, Lalb_Chr05g0216581, Lalb_Chr05g0216741, Lalb_Chr05g0218501, Lalb_Chr05g0219291, Lalb_Chr05g0219601, Lalb_Chr05g0220361, Lalb_Chr05g0220841, Lalb_Chr05g0221251,
Lalb_Chr05g0221861, Lalb_Chr05g0222201, Lalb_Chr05g0222441, Lalb_Chr05g0223511, Lalb_Chr05g0224491, Lalb_Chr05g0224551, Lalb_Chr05g0224871, Lalb_Chr05g0225421, Lalb_Chr06g0161201, Lalb_Chr06g0161621, Lalb_Chr06g0161671, Lalb_Chr06g0161711, Lalb_Chr06g0162931, Lalb_Chr06g0164161, Lalb_Chr06g0164341, Lalb_Chr06g0164451, Lalb_Chr06g0165031, Lalb_Chr06g0165241, Lalb_Chr06g0166481, Lalb_Chr06g0166581, Lalb_Chr06g0167061, Lalb_Chr06g0167741, Lalb_Chr06g0167921, Lalb_Chr06g0167961, Lalb_Chr06g0169181,
Lalb_Chr06g0170681, Lalb_Chr06g0171421, Lalb_Chr06g0172231, Lalb_Chr06g0172261, Lalb_Chr06g0172351, Lalb_Chr06g0173291, Lalb_Chr06g0173361, Lalb_Chr06g0174651, Lalb_Chr06g0175021, Lalb_Chr06g0175751, Lalb_Chr06g0176371, Lalb_Chr07g0177141, Lalb_Chr07g0177401, Lalb_Chr07g0177951, Lalb_Chr07g0178901, Lalb_Chr07g0179461, Lalb_Chr07g0180591, Lalb_Chr07g0181091, Lalb_Chr07g0182121, Lalb_Chr07g0182421, Lalb_Chr07g0182801, Lalb_Chr07g0182961, Lalb_Chr07g0183301, Lalb_Chr07g0185421, Lalb_Chr07g0186101,
Lalb_Chr07g0186611, Lalb_Chr07g0187421, Lalb_Chr07g0188371, Lalb_Chr07g0188581, Lalb_Chr07g0189221, Lalb_Chr07g0189401, Lalb_Chr07g0189821, Lalb_Chr07g0189981, Lalb_Chr07g0191171, Lalb_Chr07g0194061, Lalb_Chr07g0194071, Lalb_Chr07g0194231, Lalb_Chr07g0194271, Lalb_Chr08g0230681, Lalb_Chr08g0231121, Lalb_Chr08g0231981, Lalb_Chr08g0233091, Lalb_Chr08g0233641, Lalb_Chr08g0236101, Lalb_Chr08g0238851, Lalb_Chr08g0239051, Lalb_Chr08g0239291, Lalb_Chr08g0239471, Lalb_Chr08g0239701, Lalb_Chr08g0239881,
Lalb_Chr08g0244301, Lalb_Chr08g0246661, Lalb_Chr09g0319911, Lalb_Chr09g0320841, Lalb_Chr09g0321831, Lalb_Chr09g0323581, Lalb_Chr09g0324061, Lalb_Chr09g0324321, Lalb_Chr09g0324491, Lalb_Chr09g0325231, Lalb_Chr09g0326121, Lalb_Chr09g0326301, Lalb_Chr09g0327711, Lalb_Chr09g0328421, Lalb_Chr09g0328611, Lalb_Chr09g0328631, Lalb_Chr09g0329291, Lalb_Chr09g0329741, Lalb_Chr09g0330001, Lalb_Chr09g0330091, Lalb_Chr09g0330511, Lalb_Chr09g0330861, Lalb_Chr09g0330951, Lalb_Chr09g0331301, Lalb_Chr09g0331721,
Lalb_Chr09g0333091, Lalb_Chr10g0095021, Lalb_Chr10g0096111, Lalb_Chr10g0098241, Lalb_Chr10g0099771, Lalb_Chr10g0100181, Lalb_Chr10g0100971, Lalb_Chr10g0101221, Lalb_Chr10g0103231, Lalb_Chr10g0104171, Lalb_Chr10g0104951, Lalb_Chr10g0105081, Lalb_Chr10g0105271, Lalb_Chr10g0105941, Lalb_Chr10g0106191, Lalb_Chr11g0063581, Lalb_Chr11g0067191, Lalb_Chr11g0067371, Lalb_Chr11g0067511, Lalb_Chr11g0067641, Lalb_Chr11g0067881, Lalb_Chr11g0067891, Lalb_Chr11g0067931, Lalb_Chr11g0072771, Lalb_Chr11g0072991,
Lalb_Chr11g0073081, Lalb_Chr11g0073281, Lalb_Chr11g0073441, Lalb_Chr11g0074691, Lalb_Chr11g0075331, Lalb_Chr11g0075851, Lalb_Chr12g0196811, Lalb_Chr12g0197361, Lalb_Chr12g0197861, Lalb_Chr12g0198481, Lalb_Chr12g0200071, Lalb_Chr12g0200931, Lalb_Chr12g0201121, Lalb_Chr12g0201611, Lalb_Chr12g0201871, Lalb_Chr12g0202131, Lalb_Chr12g0204761, Lalb_Chr12g0206261, Lalb_Chr12g0208231, Lalb_Chr12g0208531, Lalb_Chr12g0208961, Lalb_Chr12g0209061, Lalb_Chr12g0209721, Lalb_Chr12g0209881, Lalb_Chr12g0209941,
Lalb_Chr12g0210001, Lalb_Chr12g0210401, Lalb_Chr13g0291121, Lalb_Chr13g0291551, Lalb_Chr13g0291581, Lalb_Chr13g0292261, Lalb_Chr13g0294031, Lalb_Chr13g0294271, Lalb_Chr13g0295031, Lalb_Chr13g0295841, Lalb_Chr13g0297371, Lalb_Chr13g0297651, Lalb_Chr13g0297781, Lalb_Chr13g0298261, Lalb_Chr13g0298361, Lalb_Chr13g0299521, Lalb_Chr13g0299541, Lalb_Chr13g0299751, Lalb_Chr13g0301241, Lalb_Chr13g0303311, Lalb_Chr13g0304061, Lalb_Chr14g0362261, Lalb_Chr14g0363611, Lalb_Chr14g0364491, Lalb_Chr14g0365991,
Lalb_Chr14g0366941, Lalb_Chr14g0368121, Lalb_Chr14g0370791, Lalb_Chr14g0371091, Lalb_Chr14g0372541, Lalb_Chr14g0373111, Lalb_Chr14g0373321, Lalb_Chr14g0374121, Lalb_Chr14g0374651, Lalb_Chr14g0374981, Lalb_Chr14g0375281, Lalb_Chr14g0376041, Lalb_Chr15g0076511, Lalb_Chr15g0076691, Lalb_Chr15g0077431, Lalb_Chr15g0078371, Lalb_Chr15g0082251, Lalb_Chr15g0082451, Lalb_Chr15g0083511, Lalb_Chr15g0083821, Lalb_Chr15g0084051, Lalb_Chr15g0085431, Lalb_Chr15g0086231, Lalb_Chr15g0086641, Lalb_Chr15g0086911,
Lalb_Chr15g0086931, Lalb_Chr15g0087311, Lalb_Chr15g0090051, Lalb_Chr15g0090361, Lalb_Chr15g0090521, Lalb_Chr16g0377061, Lalb_Chr16g0377541, Lalb_Chr16g0377811, Lalb_Chr16g0378841, Lalb_Chr16g0379481, Lalb_Chr16g0380711, Lalb_Chr16g0381941, Lalb_Chr16g0382161, Lalb_Chr16g0382501, Lalb_Chr16g0383881, Lalb_Chr16g0384841, Lalb_Chr16g0385081, Lalb_Chr16g0385811, Lalb_Chr16g0386361, Lalb_Chr16g0386691, Lalb_Chr16g0387521, Lalb_Chr16g0387631, Lalb_Chr16g0389591, Lalb_Chr16g0389641, Lalb_Chr17g0336491,
Lalb_Chr17g0336781, Lalb_Chr17g0336941, Lalb_Chr17g0338581, Lalb_Chr17g0340551, Lalb_Chr17g0340631, Lalb_Chr17g0342251, Lalb_Chr17g0343361, Lalb_Chr17g0344961, Lalb_Chr17g0346501, Lalb_Chr17g0346681, Lalb_Chr17g0346881, Lalb_Chr18g0046861, Lalb_Chr18g0046951, Lalb_Chr18g0047051, Lalb_Chr18g0051701, Lalb_Chr18g0052161, Lalb_Chr18g0052471, Lalb_Chr18g0052661, Lalb_Chr18g0053911, Lalb_Chr18g0054671, Lalb_Chr18g0055141, Lalb_Chr18g0055561, Lalb_Chr18g0055581, Lalb_Chr18g0056011, Lalb_Chr18g0057911,
Lalb_Chr18g0059201, Lalb_Chr18g0059491, Lalb_Chr18g0060821, Lalb_Chr19g0124391, Lalb_Chr19g0125961, Lalb_Chr19g0128001, Lalb_Chr19g0130761, Lalb_Chr19g0132251, Lalb_Chr19g0132451, Lalb_Chr19g0133121, Lalb_Chr19g0134621, Lalb_Chr19g0136211, Lalb_Chr19g0136671, Lalb_Chr19g0137241, Lalb_Chr19g0137661, Lalb_Chr19g0138101, Lalb_Chr19g0138401, Lalb_Chr19g0138751, Lalb_Chr19g0138821, Lalb_Chr19g0139311, Lalb_Chr19g0139381, Lalb_Chr19g0140391, Lalb_Chr20g0108141, Lalb_Chr20g0109051, Lalb_Chr20g0111021,
Lalb_Chr20g0111141, Lalb_Chr20g0111621, Lalb_Chr20g0112451, Lalb_Chr20g0112861, Lalb_Chr20g0112921, Lalb_Chr20g0112971, Lalb_Chr20g0113471, Lalb_Chr20g0113681, Lalb_Chr20g0113891, Lalb_Chr20g0113901, Lalb_Chr20g0113911, Lalb_Chr20g0114091, Lalb_Chr20g0114271, Lalb_Chr20g0114541, Lalb_Chr20g0115311, Lalb_Chr20g0116321, Lalb_Chr20g0117531, Lalb_Chr20g0118021, Lalb_Chr20g0118031, Lalb_Chr20g0118361, Lalb_Chr20g0121711, Lalb_Chr20g0122201, Lalb_Chr20g0122851, Lalb_Chr20g0123161, Lalb_Chr21g0305101,
Lalb_Chr21g0305251, Lalb_Chr21g0305531, Lalb_Chr21g0305591, Lalb_Chr21g0307271, Lalb_Chr21g0308141, Lalb_Chr21g0308271, Lalb_Chr21g0308281, Lalb_Chr21g0308391, Lalb_Chr21g0309231, Lalb_Chr21g0309331, Lalb_Chr21g0310541, Lalb_Chr21g0311751, Lalb_Chr21g0311851, Lalb_Chr21g0312121, Lalb_Chr21g0313111, Lalb_Chr21g0313541, Lalb_Chr21g0313671, Lalb_Chr21g0314101, Lalb_Chr21g0314471, Lalb_Chr21g0314621, Lalb_Chr21g0314661, Lalb_Chr21g0315481, Lalb_Chr21g0315701, Lalb_Chr21g0315811, Lalb_Chr21g0316111,
Lalb_Chr21g0316411, Lalb_Chr21g0316901, Lalb_Chr21g0316941, Lalb_Chr21g0317881, Lalb_Chr21g0318411, Lalb_Chr22g0350241, Lalb_Chr22g0350661, Lalb_Chr22g0351321, Lalb_Chr22g0351491, Lalb_Chr22g0351681, Lalb_Chr22g0353141, Lalb_Chr22g0353321, Lalb_Chr22g0354511, Lalb_Chr22g0355711, Lalb_Chr22g0356411, Lalb_Chr22g0359191, Lalb_Chr22g0360241, Lalb_Chr23g0265351, Lalb_Chr23g0268351, Lalb_Chr23g0271761, Lalb_Chr23g0271911, Lalb_Chr23g0272021, Lalb_Chr23g0272101, Lalb_Chr23g0272351, Lalb_Chr23g0272381,
Lalb_Chr23g0275951, Lalb_Chr23g0276411, Lalb_Chr23g0276741, Lalb_Chr23g0278011, Lalb_Chr23g0278271, Lalb_Chr24g0392971, Lalb_Chr24g0392981, Lalb_Chr24g0393941, Lalb_Chr24g0394161, Lalb_Chr24g0395221, Lalb_Chr24g0395891, Lalb_Chr24g0396731, Lalb_Chr24g0397861, Lalb_Chr24g0398021, Lalb_Chr24g0402471, Lalb_Chr25g0278621, Lalb_Chr25g0278661, Lalb_Chr25g0278921, Lalb_Chr25g0279921, Lalb_Chr25g0280551, Lalb_Chr25g0280621, Lalb_Chr25g0281741, Lalb_Chr25g0284481, Lalb_Chr25g0284541, Lalb_Chr25g0284721,
Lalb_Chr25g0286521, Lalb_Chr25g0287591, Lalb_Chr25g0287721, Lalb_Chr25g0287731, Lalb_Chr25g0288131, Lalb_Chr25g0289261, Lalb_Chr25g0289281

Protein biosynthesis > aminoacyl-tRNA synthetase activities (64):
Lalb_Chr08g0246781, Lalb_Chr02g0141201, Lalb_Chr22g0349811, Lalb_Chr15g0080441, Lalb_Chr12g0197451, Lalb_Chr06g0166001, Lalb_Chr19g0139901, Lalb_Chr06g0162131, Lalb_Chr16g0379531, Lalb_Chr14g0364821, Lalb_Chr11g0065281, Lalb_Chr23g0270771, Lalb_Chr18g0052401, Lalb_Chr10g0107001, Lalb_Chr09g0320441, Lalb_Chr17g0336121, Lalb_Chr14g0371951, Lalb_Chr17g0335731, Lalb_Chr21g0308811, Lalb_Chr13g0291011, Lalb_Chr06g0163611, Lalb_Chr21g0306911, Lalb_Chr07g0177101, Lalb_Chr01g0018691, Lalb_Chr09g0330801,
Lalb_Chr18g0045581, Lalb_Chr16g0382401, Lalb_Chr09g0330101, Lalb_Chr01g0002541, Lalb_Chr01g0000971, Lalb_Chr15g0077891, Lalb_Chr02g0147381, Lalb_Chr05g0222141, Lalb_Chr14g0362561, Lalb_Chr09g0324331, Lalb_Chr02g0145851, Lalb_Chr04g0248401, Lalb_Chr01g0001481, Lalb_Chr21g0308841, Lalb_Chr21g0310711, Lalb_Chr02g0141421, Lalb_Chr03g0024831, Lalb_Chr03g0025681, Lalb_Chr16g0387641, Lalb_Chr11g0067771, Lalb_Chr08g0239191, Lalb_Chr16g0387791, Lalb_Chr21g0309971, Lalb_Chr02g0145891, Lalb_Chr21g0306921,
Lalb_Chr06g0164311, Lalb_Chr21g0312861, Lalb_Chr08g0242951, Lalb_Chr23g0268421, Lalb_Chr13g0290681, Lalb_Chr12g0210191, Lalb_Chr12g0210011, Lalb_Chr09g0326441, Lalb_Chr15g0084021, Lalb_Chr04g0257351, Lalb_Chr07g0195401, Lalb_Chr15g0083491, Lalb_Chr15g0085971, Lalb_Chr07g0194811

Protein biosynthesis > mRNA quality control (49):
- Lalb_Chr01g0003471
- Lalb_Chr01g0012541
- Lalb_Chr01g0021331
- Lalb_Chr02g0156981
- Lalb_Chr03g0026441
- Lalb_Chr04g0249221
- Lalb_Chr04g0251881
- Lalb_Chr05g0214101
- Lalb_Chr05g0221891
- Lalb_Chr05g0222681
- Lalb_Chr06g0168431
- Lalb_Chr06g0171081
- Lalb_Chr06g0173861
- Lalb_Chr07g0185691
- Lalb_Chr07g0189191
- Lalb_Chr08g0231231
- Lalb_Chr08g0233271
- Lalb_Chr09g0320221
- Lalb_Chr09g0320421
- Lalb_Chr09g0323981
- Lalb_Chr09g0330591
- Lalb_Chr10g0101011
- Lalb_Chr10g0106241
- Lalb_Chr11g0073411
- Lalb_Chr11g0075221
- Lalb_Chr12g0204381
- Lalb_Chr12g0204821
- Lalb_Chr12g0208631
- Lalb_Chr14g0373491
- Lalb_Chr15g0083881
- Lalb_Chr15g0090791
- Lalb_Chr16g0376831
- Lalb_Chr16g0379271
- Lalb_Chr16g0387211
- Lalb_Chr17g0343131
- Lalb_Chr17g0347901
- Lalb_Chr18g0058501
- Lalb_Chr18g0061071
- Lalb_Chr19g0137981
- Lalb_Chr19g0138511
- Lalb_Chr20g0108761
- Lalb_Chr20g0114231
- Lalb_Chr22g0351191
- Lalb_Chr22g0353901
- Lalb_Chr23g0277271
- Lalb_Chr24g0394941
- Lalb_Chr24g0395781
- Lalb_Chr25g0284971
- Lalb_Chr25g0288771

Protein biosynthesis > translation initiation (110):
- Lalb_Chr01g0003151
- Lalb_Chr01g0019231
- Lalb_Chr01g0020291
- Lalb_Chr01g0020461
- Lalb_Chr02g0149471
- Lalb_Chr02g0153891
- Lalb_Chr02g0157171
- Lalb_Chr02g0158351
- Lalb_Chr02g0158861
- Lalb_Chr03g0028841
- Lalb_Chr03g0035711
- Lalb_Chr03g0036991
- Lalb_Chr03g0038661
- Lalb_Chr04g0254611
- Lalb_Chr04g0256511
- Lalb_Chr04g0257731
- Lalb_Chr04g0257741
- Lalb_Chr04g0261971
- Lalb_Chr05g0217161
- Lalb_Chr05g0219331
- Lalb_Chr05g0227941
- Lalb_Chr06g0161531
- Lalb_Chr06g0161831
- Lalb_Chr06g0174011
- Lalb_Chr06g0174911
- Lalb_Chr07g0179911
- Lalb_Chr07g0181411
- Lalb_Chr07g0185411
- Lalb_Chr07g0186541
- Lalb_Chr07g0188201
- Lalb_Chr07g0195211
- Lalb_Chr08g0231531
- Lalb_Chr08g0232381
- Lalb_Chr08g0234261
- Lalb_Chr08g0234711
- Lalb_Chr08g0235111
- Lalb_Chr08g0235171
- Lalb_Chr08g0235181
- Lalb_Chr08g0243231
- Lalb_Chr08g0244681
- Lalb_Chr09g0328121
- Lalb_Chr09g0328431
- Lalb_Chr09g0335141
- Lalb_Chr10g0091541
- Lalb_Chr10g0092081
- Lalb_Chr10g0097881
- Lalb_Chr10g0100121
- Lalb_Chr10g0107011
- Lalb_Chr11g0062661
- Lalb_Chr11g0064411
- Lalb_Chr11g0072541
- Lalb_Chr11g0074491
- Lalb_Chr12g0198771
- Lalb_Chr12g0204031
- Lalb_Chr12g0209191
- Lalb_Chr12g0210391
- Lalb_Chr13g0290711
- Lalb_Chr13g0290721
- Lalb_Chr13g0295851
- Lalb_Chr13g0299191
- Lalb_Chr13g0300751
- Lalb_Chr14g0362721
- Lalb_Chr14g0366191
- Lalb_Chr14g0366391
- Lalb_Chr14g0368571
- Lalb_Chr14g0370291
- Lalb_Chr15g0076981
- Lalb_Chr15g0084221
- Lalb_Chr15g0085701
- Lalb_Chr15g0086561
- Lalb_Chr15g0089781
- Lalb_Chr16g0382451
- Lalb_Chr16g0384461
- Lalb_Chr16g0384881
- Lalb_Chr17g0336111
- Lalb_Chr17g0340191
- Lalb_Chr17g0342211
- Lalb_Chr17g0343291
- Lalb_Chr18g0044901
- Lalb_Chr18g0054141
- Lalb_Chr18g0055081
- Lalb_Chr19g0129981
- Lalb_Chr19g0135721
- Lalb_Chr20g0111121
- Lalb_Chr20g0112331
- Lalb_Chr20g0113231
- Lalb_Chr20g0113841
- Lalb_Chr20g0116571
- Lalb_Chr20g0117321
- Lalb_Chr20g0121821
- Lalb_Chr21g0311461
- Lalb_Chr21g0317951
- Lalb_Chr21g0318331
- Lalb_Chr21g0318341
- Lalb_Chr22g0351921
- Lalb_Chr22g0353931
- Lalb_Chr22g0355031
- Lalb_Chr22g0356161
- Lalb_Chr22g0357041
- Lalb_Chr23g0267201
- Lalb_Chr23g0268061
- Lalb_Chr23g0269511
- Lalb_Chr23g0274141
- Lalb_Chr23g0276471
- Lalb_Chr24g0393101
- Lalb_Chr24g0398531
- Lalb_Chr24g0399321
- Lalb_Chr24g0399751
- Lalb_Chr25g0284231
- Lalb_Chr25g0287691

Protein biosynthesis > translation elongation (31):
Lalb_Chr01g0015911, Lalb_Chr02g0141951, Lalb_Chr02g0154351, Lalb_Chr02g0158111, Lalb_Chr03g0025961, Lalb_Chr03g0028471, Lalb_Chr03g0031761, Lalb_Chr04g0247841, Lalb_Chr04g0249441, Lalb_Chr05g0211301, Lalb_Chr06g0174461, Lalb_Chr07g0178201, Lalb_Chr08g0237091, Lalb_Chr10g0096771, Lalb_Chr10g0098511, Lalb_Chr12g0197031, Lalb_Chr13g0303031, Lalb_Chr14g0362911, Lalb_Chr15g0080201, Lalb_Chr17g0347711, Lalb_Chr19g0129561, Lalb_Chr20g0107851, Lalb_Chr20g0108681, Lalb_Chr20g0123761, Lalb_Chr21g0317711,
Lalb_Chr22g0358841, Lalb_Chr23g0266181, Lalb_Chr23g0267731, Lalb_Chr24g0393931, Lalb_Chr24g0403471, Lalb_Chr25g0284901

Protein biosynthesis > translation termination (3):
Lalb_Chr09g0325011 Lalb_Chr05g0215111 Lalb_Chr16g0380391

Protein biosynthesis > organelle machinery (208):
Lalb_Chr00c21g0405111, Lalb_Chr00c21g0405201, Lalb_Chr00c21g0405211, Lalb_Chr00c21g0405251, Lalb_Chr00c21g0405391, Lalb_Chr00c21g0405401, Lalb_Chr00c21g0405751, Lalb_Chr00c21g0405831, Lalb_Chr00c24g0406771, Lalb_Chr00c24g0407071, Lalb_Chr00c24g0407161, Lalb_Chr00c24g0407171, Lalb_Chr01g0001091, Lalb_Chr01g0006541, Lalb_Chr01g0006901, Lalb_Chr01g0008431, Lalb_Chr01g0009331, Lalb_Chr01g0012481, Lalb_Chr01g0015551, Lalb_Chr01g0015981, Lalb_Chr01g0020241, Lalb_Chr01g0020881, Lalb_Chr01g0020901, Lalb_Chr01g0021531, Lalb_Chr01g0022101,
Lalb_Chr01g0023751, Lalb_Chr02g0142741, Lalb_Chr02g0145941, Lalb_Chr02g0149491, Lalb_Chr02g0150391, Lalb_Chr02g0157721, Lalb_Chr03g0024101, Lalb_Chr03g0027721, Lalb_Chr03g0030001, Lalb_Chr03g0030911, Lalb_Chr03g0033021, Lalb_Chr03g0034571, Lalb_Chr03g0035001, Lalb_Chr03g0037521, Lalb_Chr03g0038431, Lalb_Chr03g0039261, Lalb_Chr03g0039311, Lalb_Chr03g0039321, Lalb_Chr03g0039331, Lalb_Chr03g0039991, Lalb_Chr04g0247211, Lalb_Chr04g0247221, Lalb_Chr04g0249811, Lalb_Chr04g0257431, Lalb_Chr04g0259971,
Lalb_Chr04g0262291, Lalb_Chr05g0211691, Lalb_Chr05g0214251, Lalb_Chr05g0218471, Lalb_Chr05g0221411, Lalb_Chr05g0225191, Lalb_Chr05g0227671, Lalb_Chr06g0162041, Lalb_Chr06g0162871, Lalb_Chr06g0163701, Lalb_Chr06g0169291, Lalb_Chr06g0169911, Lalb_Chr06g0175931, Lalb_Chr07g0178371, Lalb_Chr07g0179001, Lalb_Chr07g0179691, Lalb_Chr07g0180911, Lalb_Chr07g0181881, Lalb_Chr07g0182891, Lalb_Chr07g0185191, Lalb_Chr07g0190471, Lalb_Chr07g0191491, Lalb_Chr07g0191601, Lalb_Chr07g0191641, Lalb_Chr07g0191721,
Lalb_Chr07g0191831, Lalb_Chr07g0191961, Lalb_Chr07g0192061, Lalb_Chr07g0192071, Lalb_Chr07g0192081, Lalb_Chr07g0193491, Lalb_Chr08g0230651, Lalb_Chr08g0232311, Lalb_Chr08g0232951, Lalb_Chr08g0236801, Lalb_Chr08g0237911, Lalb_Chr08g0238481, Lalb_Chr08g0239611, Lalb_Chr08g0241661, Lalb_Chr09g0324221, Lalb_Chr09g0327691, Lalb_Chr09g0332211, Lalb_Chr09g0333401, Lalb_Chr09g0334741, Lalb_Chr09g0335351, Lalb_Chr10g0091221, Lalb_Chr10g0093951, Lalb_Chr10g0097221, Lalb_Chr10g0105671, Lalb_Chr10g0105771,
Lalb_Chr11g0070051, Lalb_Chr11g0070101, Lalb_Chr11g0070141, Lalb_Chr11g0070221, Lalb_Chr11g0073801, Lalb_Chr11g0075381, Lalb_Chr11g0075741, Lalb_Chr11g0075981, Lalb_Chr12g0197971, Lalb_Chr12g0198781, Lalb_Chr12g0203831, Lalb_Chr12g0203881, Lalb_Chr12g0210551, Lalb_Chr13g0300681, Lalb_Chr13g0301081, Lalb_Chr14g0362621, Lalb_Chr14g0362701, Lalb_Chr14g0365381, Lalb_Chr14g0366021, Lalb_Chr14g0371681, Lalb_Chr14g0373711, Lalb_Chr15g0080691, Lalb_Chr15g0080711, Lalb_Chr15g0085571, Lalb_Chr15g0087291,
Lalb_Chr15g0089031, Lalb_Chr16g0383761, Lalb_Chr16g0383871, Lalb_Chr16g0385451, Lalb_Chr16g0386841, Lalb_Chr16g0391001, Lalb_Chr16g0391381, Lalb_Chr17g0335771, Lalb_Chr17g0337251, Lalb_Chr17g0337391, Lalb_Chr17g0337521, Lalb_Chr17g0339621, Lalb_Chr17g0348321, Lalb_Chr18g0045061, Lalb_Chr18g0045811, Lalb_Chr18g0046081, Lalb_Chr18g0046441, Lalb_Chr18g0046701, Lalb_Chr18g0047301, Lalb_Chr18g0049721, Lalb_Chr18g0058261, Lalb_Chr18g0058311, Lalb_Chr19g0126911, Lalb_Chr19g0127231, Lalb_Chr19g0127621,
Lalb_Chr19g0128221, Lalb_Chr19g0133011, Lalb_Chr19g0136901, Lalb_Chr19g0139751, Lalb_Chr20g0107741, Lalb_Chr20g0108351, Lalb_Chr20g0108591, Lalb_Chr20g0110251, Lalb_Chr20g0115501, Lalb_Chr20g0115511, Lalb_Chr20g0118941, Lalb_Chr20g0120631, Lalb_Chr20g0121221, Lalb_Chr21g0305791, Lalb_Chr21g0306441, Lalb_Chr21g0306561, Lalb_Chr21g0308901, Lalb_Chr21g0312921, Lalb_Chr21g0316621, Lalb_Chr21g0319321, Lalb_Chr22g0351311, Lalb_Chr22g0351371, Lalb_Chr22g0353781, Lalb_Chr22g0353801, Lalb_Chr22g0354641,
Lalb_Chr22g0355371, Lalb_Chr22g0358011, Lalb_Chr22g0360521, Lalb_Chr23g0264931, Lalb_Chr23g0264941, Lalb_Chr23g0265291, Lalb_Chr23g0270511, Lalb_Chr23g0273361, Lalb_Chr23g0274241, Lalb_Chr23g0274261, Lalb_Chr23g0274331, Lalb_Chr23g0274341, Lalb_Chr23g0274351, Lalb_Chr23g0274441, Lalb_Chr23g0274801, Lalb_Chr24g0397481, Lalb_Chr24g0399081, Lalb_Chr24g0400621, Lalb_Chr24g0400841, Lalb_Chr24g0403341, Lalb_Chr25g0279121, Lalb_Chr25g0279171, Lalb_Chr25g0281971, Lalb_Chr25g0283261, Lalb_Chr25g0283361,
Lalb_Chr25g0283371, Lalb_Chr25g0283381, Lalb_Chr25g0283401, Lalb_Chr25g0284211, Lalb_Chr25g0284381, Lalb_Chr25g0285241, Lalb_Chr25g0286841, Lalb_Chr25g0287211
